Organism: Homo sapiens
Modification: phosphorylation
Evidence: text mining, prediction, high-throughput screens or automatic expansion of pathway diagrams; not curated as such by hand; the effect may be indirect

Proteins and sites reported downstream:
1. ATXN10: Ser77 [RLIMS-P; PMID 25666058]
2. [this protein]: Ser331 [RLIMS-P; PMID 27512725]
3. CAMKK1: Thr108 [PhosphoNetworks]
4. CBL: Ser619 [PhosphoNetworks]
5. DAPK2: Ser299 [PhosphoNetworks]
6. GSK3B: Ser9 [REACH; PMID 33680959]
7. H2AX: Ser122 [REACH, RLIMS-P, Sparser; PMID 27389782, 31982864]
8. H3-3B: Ser32 [RLIMS-P; PMID 28137420]; Thr119 [PhosphoNetworks]
9. H3C3: Thr119 [PhosphoNetworks]
10. INCENP: Ser91 [PhosphoNetworks]; Ser94 [PhosphoNetworks]; Thr232 [RLIMS-P; PMID 26460953]; Thr412 [REACH; PMID 26460953]; Thr524 [PhosphoNetworks]
11. KIF2C: Ser179 [PhosphoNetworks]
12. MDM4: Thr365 [PhosphoNetworks]
13. MECP2: Ser423 [REACH, Reactome, Sparser; PMID 25420914]
14. MIS18BP1: Ser134 [PhosphoNetworks]
15. MYC: Ser67 [REACH, Sparser; PMID 32049046]
16. MYL2: Tyr118 [RLIMS-P; PMID 25412762]
17. PER1: Ser979 [PhosphoNetworks]
18. PHB2: Ser291 [PhosphoNetworks]
19. PPP1R13L: Ser84 [PhosphoNetworks]; Ser119 [PhosphoNetworks]; Ser187 [PhosphoNetworks]; Ser332 [PhosphoNetworks]; Ser526 [PhosphoNetworks]
20. PRKACA: Ser140 [PhosphoNetworks]; Ser339 [PhosphoNetworks]
21. RACGAP1: Thr601 [PhosphoNetworks]
22. RPA1: Ser384 [PhosphoNetworks]
23. SOX10: Ser45 [PhosphoNetworks]
24. STMN1: Ser16 [NCI-PID; PMID 16537398, 17199039]
25. TTK: Thr676 [REACH; PMID 34033659]
26. ULK1: Ser556 [Sparser; PMID 32990233]
27. VIM: Ser25 [PhosphoNetworks]; Ser47 [PhosphoNetworks]; Ser66 [PhosphoNetworks]; Ser412 [PhosphoNetworks]
28. ZYX: Ser169 [PhosphoNetworks]

Upstream protein: AURKB
Protein name: Aurora kinase B